L-homocysteine biosynthesis in Nitrosomonas nitrosa

Class: Amino-acid biosynthesis. Proteins placed by automatic annotation (unreviewed entries).

Sub-pathway: L-homocysteine from S-adenosyl-L-homocysteine
Step 1 of 1: adenosylhomocysteinase (EC 3.13.2.1). Genes: ahcY (SAMN05421880_101137, A0A1I4L207)
  S-adenosyl-L-homocysteine + H2O = L-homocysteine + adenosine [RHEA:21708]
